UDP-alpha-D-xylose biosynthesis in Nostoc edaphicum CCNP1411

Class: Nucleotide-sugar biosynthesis. Proteins placed by automatic annotation (unreviewed entries).

Other members. Genes: HUN01_17670 (A0A7D7QN80)
